Ligand: calca
Organism: Xenopus tropicalis

Receptors in cell-cell communication lists:
- calcr: listed by ConnectomeDB2025; inferred from the human pair; PMID 10342886, 11023820, 11033437, 12565884, 16531504, 7588285, 9487987
- calcrl (Calcitonin gene-related peptide type 1 receptor): listed by ConnectomeDB2025; inferred from the human pair; PMID 12234182, 14668209, 8626685, 9620797
- crcp: listed by ConnectomeDB2025; inferred from the human pair; PMID 22315449
- ramp1: listed by ConnectomeDB2025; inferred from the human pair; PMID 11023820, 12234182, 12565884, 14722252, 15692146, 16531504, 18599553, 26125036, 30139742, 9620797
- ramp2: listed by ConnectomeDB2025; inferred from the human pair; PMID 16531504
- ramp3: listed by ConnectomeDB2025; inferred from the human pair; PMID 12565884, 14722252, 15692146, 18599553, 30139742